Target: Helz2
Organism: Rattus norvegicus (translated from human by orthology)
Evidence: text mining, prediction, high-throughput screens or automatic expansion of pathway diagrams; not curated as such by hand
Identifier: D4ADC2

Text-mined or predicted regulation:
- Transcription factors without a cited paper, each regulates transcription of Helz2: F7EYG9, Kdm5b, Mbd2, Mbd3, Srebf2, Zbtb7a [ReMap, DoRothEA confidence D]; Zeb1 [JASPAR, ReMap, DoRothEA confidence C]